# Arginine and proline metabolism - Rhizobium brockwellii
KEGG pathway rbw00330
Organism: Rhizobium brockwellii (Prokaryotes > Bacteria > Alphaproteobacteria > Rhizobium)
Projected from a reference pathway through KEGG orthologs, so not all of it need apply to this organism.
Class: Metabolism > Amino acid metabolism

[Proline biosynthesis, glutamate => proline (module M00015, complete in this genome)]
(1) L-Glutamate => L-Glutamyl 5-phosphate. ATP + L-Glutamate <=> ADP + L-Glutamyl 5-phosphate (R00239, EC 2.7.2.11). Catalysed by glutamate 5-kinase: RLCC275e_21580.
(2) L-Glutamyl 5-phosphate => L-Glutamate 5-semialdehyde. L-Glutamate 5-semialdehyde + Orthophosphate + NADP+ <=> L-Glutamyl 5-phosphate + NADPH + H+ (R03313, EC 1.2.1.41). Catalysed by glutamate-5-semialdehyde dehydrogenase: RLCC275e_21585.
(3) L-Glutamate 5-semialdehyde <=> (S)-1-Pyrroline-5-carboxylate. L-Glutamate 5-semialdehyde <=> (S)-1-Pyrroline-5-carboxylate + H2O (R03314). Non-enzymatic.
(4) (S)-1-Pyrroline-5-carboxylate <=> L-Proline. L-Proline + NADP+ <=> (S)-1-Pyrroline-5-carboxylate + NADPH + H+ (R01251, EC 1.5.1.2). Catalysed by pyrroline-5-carboxylate reductase: RLCC275e_15620, RLCC275e_25375.

[Polyamine biosynthesis, arginine => ornithine => putrescine (module M00134, complete in this genome)]
(1) L-Arginine => L-Ornithine. L-Arginine + H2O <=> L-Ornithine + Urea (R00551, EC 3.5.3.1). Catalysed by arginase: rocF (RLCC275e_20115).
(2) L-Ornithine => Putrescine. L-Ornithine <=> Putrescine + CO2 (R00670, EC 4.1.1.17). Catalysed by ornithine decarboxylase: RLCC275e_18885.

[Proline degradation, proline => glutamate (module M00970, complete in this genome)]
(1) L-Proline => (S)-1-Pyrroline-5-carboxylate. L-Proline + Quinone <=> (S)-1-Pyrroline-5-carboxylate + Hydroquinone (R01253, EC 1.5.5.2). Catalysed by RHH-type transcriptional regulator, proline utilization regulon repressor / proline dehydrogenase / delta 1-pyrroline-5-carboxylate dehydrogenase: putA (RLCC275e_27310).
(2) (S)-1-Pyrroline-5-carboxylate <=> L-Glutamate 5-semialdehyde. L-Glutamate 5-semialdehyde <=> (S)-1-Pyrroline-5-carboxylate + H2O (R03314). Non-enzymatic.
(3) L-Glutamate 5-semialdehyde => L-Glutamate. L-Glutamate 5-semialdehyde + NADP+ + H2O <=> L-Glutamate + NADPH + H+ (R13148, EC 1.2.1.88). Catalysed by RHH-type transcriptional regulator, proline utilization regulon repressor / proline dehydrogenase / delta 1-pyrroline-5-carboxylate dehydrogenase: putA.

[Proline metabolism (module M00972, partly present)]
(1) L-Ornithine <=> L-Glutamate 5-semialdehyde. L-Ornithine + 2-Oxoglutarate <=> L-Glutamate 5-semialdehyde + L-Glutamate (R00667, EC 2.6.1.13). Catalysed by ornithine--oxo-acid transaminase: RLCC275e_20120.
(2) L-Glutamate 5-semialdehyde <=> (S)-1-Pyrroline-5-carboxylate. L-Glutamate 5-semialdehyde <=> (S)-1-Pyrroline-5-carboxylate + H2O (R03314). Non-enzymatic.
(3) (S)-1-Pyrroline-5-carboxylate <=> L-Proline. L-Proline + NAD+ <=> (S)-1-Pyrroline-5-carboxylate + NADH + H+ (R01248, EC 1.5.1.2). Catalysed by pyrroline-5-carboxylate reductase: RLCC275e_15620, RLCC275e_25375. Alternatively: Reaction R01251 (RLCC275e_15620, RLCC275e_25375), as in step 4 of module M00015.
(4) L-Proline => (S)-1-Pyrroline-5-carboxylate. Reaction R01253 (putA), as in step 1 of module M00970.

[GABA biosynthesis, prokaryotes, putrescine => GABA (module M00136, partly present)]
(1) Putrescine => gamma-L-Glutamylputrescine. Reaction R07414. No gene is listed for this step.
(2) gamma-L-Glutamylputrescine => gamma-Glutamyl-gamma-aminobutyraldehyde. gamma-L-Glutamylputrescine + H2O + Oxygen <=> gamma-Glutamyl-gamma-aminobutyraldehyde + Ammonia + Hydrogen peroxide (R07415, EC 1.4.3.-). Catalysed by gamma-glutamylputrescine oxidase: RLCC275e_01880.
(3) gamma-Glutamyl-gamma-aminobutyraldehyde => 4-(L-gamma-Glutamylamino)butanoate. gamma-Glutamyl-gamma-aminobutyraldehyde + NAD+ + H2O <=> 4-(L-gamma-Glutamylamino)butanoate + NADH + H+ (R07417, EC 1.2.1.99). Catalysed by 4-(gamma-glutamylamino)butanal dehydrogenase: RLCC275e_26700. Alternatively: gamma-Glutamyl-gamma-aminobutyraldehyde + NADP+ + H2O <=> 4-(L-gamma-Glutamylamino)butanoate + NADPH + H+ (R07418, EC 1.2.1.99). Catalysed by 4-(gamma-glutamylamino)butanal dehydrogenase: RLCC275e_26700.
(4) 4-(L-gamma-Glutamylamino)butanoate => 4-Aminobutanoate. Reaction R07419. No gene is listed for this step.

[GABA biosynthesis, eukaryotes, putrescine => GABA (module M00135, partly present)]
(1) Putrescine => N-Acetylputrescine. Reaction R01156. No gene is listed for this step.
(2) N-Acetylputrescine => N4-Acetylaminobutanal. N-Acetylputrescine + H2O + Oxygen <=> N4-Acetylaminobutanal + Ammonia + Hydrogen peroxide (R04025, EC 1.4.3.4). Catalysed by monoamine oxidase: RLCC275e_24185, RLCC275e_30110.
(3) N4-Acetylaminobutanal => 4-Acetamidobutanoate. N4-Acetylaminobutanal + NAD+ + H2O <=> 4-Acetamidobutanoate + NADH + H+ (R05050, EC 1.2.1.3). Catalysed by aldehyde dehydrogenase (NAD+): RLCC275e_11660, RLCC275e_26030, RLCC275e_27650.
(4) 4-Acetamidobutanoate => 4-Aminobutanoate. Reaction R01987. No gene is listed for this step.

[Further reactions]
  Agmatine => Putrescine. Agmatine + H2O <=> Putrescine + Urea (R01157, EC 3.5.3.11). Catalysed by agmatinase: speB (RLCC275e_06670), RLCC275e_10035.
  4-Guanidinobutanamide => 4-Guanidinobutanoate. 4-Guanidinobutanamide + H2O <=> 4-Guanidinobutanoate + Ammonia (R03180, EC 3.5.1.4). Catalysed by amidase: RLCC275e_24960, RLCC275e_29805, RLCC275e_31130.
  4-Aminobutyraldehyde => 4-Aminobutanoate. 4-Aminobutyraldehyde + NADP+ + H2O <=> 4-Aminobutanoate + NADPH + H+ (R01986, EC 1.2.1.3). Catalysed by aldehyde dehydrogenase (NAD+): RLCC275e_11660, RLCC275e_26030, RLCC275e_27650.
  4-Aminobutyraldehyde => 4-Aminobutanoate. 4-Aminobutyraldehyde + NAD+ + H2O <=> 4-Aminobutanoate + NADH + H+ (R02549, EC 1.2.1.19, 1.2.1.3). Catalysed by aldehyde dehydrogenase (NAD+): RLCC275e_11660, RLCC275e_26030, RLCC275e_27650; aminobutyraldehyde dehydrogenase: RLCC275e_19080.
  Putrescine => 4-Aminobutyraldehyde. Putrescine + Pyruvate <=> 4-Aminobutyraldehyde + L-Alanine (R08714, EC 2.6.1.113). Catalysed by putrescine---pyruvate transaminase: RLCC275e_05580.
  Creatinine <=> Creatine. Creatinine + H2O <=> Creatine (R01884, EC 3.5.2.10). Catalysed by creatinine amidohydrolase: RLCC275e_18845, RLCC275e_24760, RLCC275e_28965.
  Creatinine => N-Methylhydantoin. Creatinine + H2O <=> N-Methylhydantoin + Ammonia (R02922, EC 3.5.4.21). Catalysed by cytosine/creatinine deaminase: RLCC275e_24785, RLCC275e_29005, RLCC275e_30500, RLCC275e_31110.
  N-Methylhydantoin <=> N-Carbamoylsarcosine. ATP + N-Methylhydantoin + 2 H2O <=> ADP + Orthophosphate + N-Carbamoylsarcosine (R03187, EC 3.5.2.14). Catalysed by N-methylhydantoinase A: RLCC275e_25305; N-methylhydantoinase B: RLCC275e_25310.
  L-Glutamate 5-semialdehyde => L-Glutamate. L-Glutamate 5-semialdehyde + NAD+ + H2O <=> L-Glutamate + NADH + H+ (R00245, EC 1.2.1.88). Catalysed by RHH-type transcriptional regulator, proline utilization regulon repressor / proline dehydrogenase / delta 1-pyrroline-5-carboxylate dehydrogenase: putA.
  (S)-1-Pyrroline-5-carboxylate => L-Glutamate. (S)-1-Pyrroline-5-carboxylate + NAD+ + 2 H2O <=> L-Glutamate + NADH + H+ (R00707, EC 1.2.1.88). Catalysed by RHH-type transcriptional regulator, proline utilization regulon repressor / proline dehydrogenase / delta 1-pyrroline-5-carboxylate dehydrogenase: putA.
  L-1-Pyrroline-3-hydroxy-5-carboxylate => Hydroxyproline. Hydroxyproline + NAD+ <=> L-1-Pyrroline-3-hydroxy-5-carboxylate + NADH + H+ (R03291, EC 1.5.1.2). Catalysed by pyrroline-5-carboxylate reductase: RLCC275e_15620, RLCC275e_25375.
  L-1-Pyrroline-3-hydroxy-5-carboxylate => Hydroxyproline. Hydroxyproline + NADP+ <=> L-1-Pyrroline-3-hydroxy-5-carboxylate + NADPH + H+ (R03293, EC 1.5.1.2). Catalysed by pyrroline-5-carboxylate reductase: RLCC275e_15620, RLCC275e_25375.
  L-4-Hydroxyglutamate semialdehyde => L-erythro-4-Hydroxyglutamate. L-erythro-4-Hydroxyglutamate + NADH + H+ <=> L-4-Hydroxyglutamate semialdehyde + NAD+ + H2O (R05051, EC 1.2.1.88). Catalysed by RHH-type transcriptional regulator, proline utilization regulon repressor / proline dehydrogenase / delta 1-pyrroline-5-carboxylate dehydrogenase: putA.
  L-erythro-4-Hydroxyglutamate => (4R)-4-Hydroxy-2-oxoglutarate. L-erythro-4-Hydroxyglutamate + 2-Oxoglutarate <=> (4R)-4-Hydroxy-2-oxoglutarate + L-Glutamate (R05052, EC 2.6.1.1). Catalysed by aspartate aminotransferase: RLCC275e_15530, RLCC275e_25295, RLCC275e_32800.
  L-erythro-4-Hydroxyglutamate => (4R)-4-Hydroxy-2-oxoglutarate. D-Aspartate + (4R)-4-Hydroxy-2-oxoglutarate <=> Oxaloacetate + L-erythro-4-Hydroxyglutamate (R05053, EC 2.6.1.21). Catalysed by D-alanine transaminase: RLCC275e_09305.
  L-1-Pyrroline-3-hydroxy-5-carboxylate => L-erythro-4-Hydroxyglutamate. L-1-Pyrroline-3-hydroxy-5-carboxylate + NAD+ + 2 H2O <=> L-erythro-4-Hydroxyglutamate + NADH + H+ (R04444, EC 1.2.1.88). Catalysed by RHH-type transcriptional regulator, proline utilization regulon repressor / proline dehydrogenase / delta 1-pyrroline-5-carboxylate dehydrogenase: putA.
  L-1-Pyrroline-3-hydroxy-5-carboxylate => L-erythro-4-Hydroxyglutamate. L-1-Pyrroline-3-hydroxy-5-carboxylate + NADP+ + 2 H2O <=> L-erythro-4-Hydroxyglutamate + NADPH + H+ (R04445, EC 1.2.1.88). Catalysed by RHH-type transcriptional regulator, proline utilization regulon repressor / proline dehydrogenase / delta 1-pyrroline-5-carboxylate dehydrogenase: putA.
  L-Ornithine <=> L-Proline. L-Ornithine <=> L-Proline + Ammonia (R00671, EC 4.3.1.12). Catalysed by ornithine cyclodeaminase: RLCC275e_13395.
  Peptide => L-Proline. Peptide + H2O <=> L-Proline + Peptide (R00135, EC 3.4.11.5). Catalysed by proline iminopeptidase: pip (RLCC275e_05970), pip (RLCC275e_10530), RLCC275e_31210, RLCC275e_33735.
  cis-3-Hydroxy-L-proline => 1-Pyrroline-2-carboxylate. cis-3-Hydroxy-L-proline <=> 1-Pyrroline-2-carboxylate + H2O (R11625, EC 4.2.1.171). Catalysed by cis-L-3-hydroxyproline dehydratase: RLCC275e_10980.

[Modules complete in this genome]
  Polyamine biosynthesis, arginine => ornithine => putrescine (M00134)
  Proline biosynthesis, glutamate => proline (M00015)
  Proline degradation, proline => glutamate (M00970)
